One subsystem of EMBL GEMs Allofustis seminis DSM 15817, a genome-scale metabolic model of Allofustis seminis DSM 15817: 13 reactions and 12 genes.
The model file names no subsystems; reactions are grouped by the subsystem or pathway that their identifiers have in BiGG, VMH, KEGG or MetaCyc, so a group may be only a fragment of its pathway.

reaction | equation | compartment | EC | gene rule | PMID
Glucose 6-phosphate dehydrogenase | D-Glucose 6-phosphate + NADP+ ⇌ 6-phospho-D-glucono-1,5-lactone + H+ + NADPH | cytosol | 1.1.1.49 | WP_083912473.1 | -
6-phosphogluconolactonase | 6-phospho-D-glucono-1,5-lactone + H2O → 6-Phospho-D-gluconate + H+ | cytosol | 3.1.1.31 | WP_018659932.1 | -
6-phosphogluconate dehydratase | 6-Phospho-D-gluconate → 2-Dehydro-3-deoxy-D-gluconate 6-phosphate + H2O | cytosol | 4.2.1.12 | - | -
2-dehydro-3-deoxy-phosphogluconate aldolase | 2-Dehydro-3-deoxy-D-gluconate 6-phosphate → Glyceraldehyde 3-phosphate + Pyruvate | cytosol | 4.1.2.55 | WP_018658607.1 | -
Transaldolase | Glyceraldehyde 3-phosphate + Sedoheptulose 7-phosphate ⇌ D-Erythrose 4-phosphate + D-Fructose 6-phosphate | cytosol | 2.2.1.2 | - | -
Sedoheptulose 1,7-bisphosphate D-glyceraldehyde-3-phosphate-lyase | Sedoheptulose 1,7-bisphosphate ⇌ Dihydroxyacetone phosphate + D-Erythrose 4-phosphate | cytosol | 4.1.2.13 | WP_018659314.1 or WP_026314303.1 | -
Transketolase | D-Erythrose 4-phosphate + D-Xylulose 5-phosphate ⇌ D-Fructose 6-phosphate + Glyceraldehyde 3-phosphate | cytosol | 2.2.1.1 | WP_018658675.1 or (WP_018658983.1 and WP_051079236.1) | -
Transketolase | Alpha-D-Ribose 5-phosphate + D-Xylulose 5-phosphate ⇌ Glyceraldehyde 3-phosphate + Sedoheptulose 7-phosphate | cytosol | 2.2.1.1 | WP_018658675.1 or (WP_018658983.1 and WP_051079236.1) | -
Phosphofructokinase (s7p) | ATP + Sedoheptulose 7-phosphate → ADP + H+ + Sedoheptulose 1,7-bisphosphate | cytosol | 2.7.1.11 | - | -
Phosphogluconate dehydrogenase | 6-Phospho-D-gluconate + NADP+ → CO2 + NADPH + D-Ribulose 5-phosphate | cytosol | 1.1.1.44 | WP_018658599.1 | -
Ribulose 5-phosphate 3-epimerase | D-Ribulose 5-phosphate ⇌ D-Xylulose 5-phosphate | cytosol | 5.1.3.1 | WP_018658876.1 | -
Ribose-5-phosphate isomerase | Alpha-D-Ribose 5-phosphate ⇌ D-Ribulose 5-phosphate | cytosol | 5.3.1.6 | WP_018658947.1 | -
Glucose 6 phosphate isomerase | D-Glucose 6-phosphate ⇌ Beta D glucose 6 phosphate | cytosol | 5.3.1.9 | WP_018659958.1 | -

Genes: WP_018658607.1, WP_018659314.1, WP_026314303.1, WP_083912473.1, WP_018659958.1, WP_018658599.1, WP_018659932.1, WP_018658876.1, WP_018658947.1, WP_018658675.1, WP_018658983.1, WP_051079236.1

Subsystem: Pentose phosphate pathway